A KEGG organism pathway
Organism: Paenarthrobacter sp. GOM3 (Prokaryotes > Bacteria > Actinomycetota > Paenarthrobacter)
Genes are placed on KEGG's reference pathway by orthology. The organism may not use every step.

Reactions:
* L-Cysteate => Taurine. L-Cysteate <=> Taurine + CO2 (R01682, EC 4.1.1.15). Catalysed by glutamate decarboxylase: IRJ34_19650.
* 2-Oxoglutarate + Taurine => L-Glutamate + Sulfoacetaldehyde. Taurine + 2-Oxoglutarate <=> Sulfoacetaldehyde + L-Glutamate (R01684, EC 2.6.1.55). Catalysed by taurine---2-oxoglutarate transaminase: IRJ34_18465.
* L-Glutamate => 2-Oxoglutarate. L-Glutamate + NAD+ + H2O <=> 2-Oxoglutarate + Ammonia + NADH + H+ (R00243, EC 1.4.1.2). Catalysed by glutamate dehydrogenase: IRJ34_13450.
* Taurine => 5-L-Glutamyl-taurine. (5-L-Glutamyl)-peptide + Taurine <=> Peptide + 5-L-Glutamyl-taurine (R01687, EC 2.3.2.2). Catalysed by gamma-glutamyltranspeptidase / glutathione hydrolase: ggt (IRJ34_17155).
* L-Alanine <=> Pyruvate. L-Alanine + NAD+ + H2O <=> Pyruvate + Ammonia + NADH + H+ (R00396, EC 1.4.1.1). Catalysed by alanine dehydrogenase: ald (IRJ34_19230).
* 3-Sulfino-L-alanine => Hypotaurine. 3-Sulfino-L-alanine <=> Hypotaurine + CO2 (R02466, EC 4.1.1.15). Catalysed by glutamate decarboxylase: IRJ34_19650.

Name of this pathway: Taurine and hypotaurine metabolism - Paenarthrobacter sp. GOM3
KEGG pathway pago00430
Class: Metabolism > Metabolism of other amino acids
